Purine salvage in Pseudosulfitobacter pseudonitzschiae SMR1

Genome GCF_002222635.1 (Alphaproteobacteria); 5 of 5 orthologous groups present.

- DeoD, Purine-nucleoside phosphorylase (COG0813; EC 2.4.2.1): SULPSESMR1_RS02020 (WP_089419334.1, 234 aa)
- XapA, Purine nucleoside phosphorylase (COG0005; EC 2.4.2.1): SULPSESMR1_RS10640 (WP_089420794.1, 291 aa)
- Apt, Adenine/guanine phosphoribosyltransferases (COG0503; EC 2.4.2.7): SULPSESMR1_RS10655 (WP_089420797.1, 176 aa)
- HptA, Hypoxanthine-guanine phosphoribosyltransferase (COG0634; EC 2.4.2.8): SULPSESMR1_RS08135 (WP_089422228.1, 178 aa)
- Hpt1, Hypoxanthine phosphoribosyltransferase (COG2236; EC  2.4.2.8;EC 2.4.2.22): SULPSESMR1_RS08770 (WP_089420470.1, 167 aa)
